One subsystem of AGORA2 Lachnospiraceae nov ERR1203952, a genome-scale metabolic model of Lachnospiraceae nov ERR1203952, version 2.01: 5 reactions and 5 genes.
Reactions are grouped by the subsystem they have in other AGORA2 strains.

1. acyl-CoA dehydrogenase (butanoyl-CoA), EC 1.3.8.1
   crotonoyl-CoA(4-) + H+ + NADH <=> Butanoyl-CoA + NAD+  (cytoplasm)
   Genes: ERR1203952.contigs.RAST.CDS.187
   MetaNetX MNXR410

2. Phosphate butyryltransferase (EC 2.3.1.19)
   Butanoyl-CoA + phosphate <=> Butanoyl phosphate + CoA  (cytoplasm)
   Genes: ERR1203952.contigs.RAST.CDS.191
   MetaNetX MNXR5821

3. Butyrate kinase, reversible, EC 2.7.2.7
   ATP + Butyrate <=> ADP + Butanoyl phosphate  (cytoplasm)
   Genes: ERR1203952.contigs.RAST.CDS.192
   MetaNetX MNXR6040

4. malate decarboxylating oxidoreductase (decarboxylating), EC 1.1.1.83
   D-Malate + NAD+ => CO2 + NADH + Pyruvate  (cytoplasm)
   Genes: ERR1203952.contigs.RAST.CDS.2500 and ERR1203952.contigs.RAST.CDS.2500
   MetaNetX MNXR3382

5. acetoacetyl-CoA reductase reversible
   Acetoacetyl-CoA + H+ + NADPH => (S)-3-hydroxybutanoyl-CoA(4-) + NADP+  (cytoplasm)
   Genes: ERR1203952.contigs.RAST.CDS.186

Genes: ERR1203952.contigs.RAST.CDS.187, ERR1203952.contigs.RAST.CDS.192, ERR1203952.contigs.RAST.CDS.2500, ERR1203952.contigs.RAST.CDS.191, ERR1203952.contigs.RAST.CDS.186

Subsystem: Butanoate metabolism